One subsystem of Gut microbiome atlas model msp_0233, a genome-scale metabolic model of unclassified Lachnoclostridium (metagenomic species pangenome msp_0233): 7 reactions.
The model file names no subsystems; reactions are grouped by the subsystem or pathway that their identifiers have in BiGG, VMH, KEGG or MetaCyc, so a group may be only a fragment of its pathway.

1. ATP:D-glucose 6-phosphotransferase, EC 2.7.1.1, 2.7.1.2
   ATP + D-Glucose → ADP + D-glucose-6-phosphate  (cytosol)

2. myo-Inositol:NAD+ 2-oxidoreductase, EC 1.1.1.18
   NADH + H+ + 2-Inosose → NAD + L-Inositol  (cytosol)

3. 1D-myo-Inositol 3-phosphate phosphahydrolase, EC 3.1.3.25
   H2O + Inositol 3-phosphate → Phosphate + H+ + L-Inositol  (cytosol)

4. dTTP:alpha-D-glucose-1-phosphate thymidylyltransferase, EC 2.7.7.24, 2.7.7.33
   Glucose-1-phosphate + TTP ⇌ PPi + dTDPglucose  (cytosol)

5. dTDPglucose 4,6-hydro-lyase, EC 4.2.1.46
   dTDPglucose → H2O + dTDP-4-oxo-6-deoxy-D-glucose  (cytosol)

6. dTDP-4-dehydro-6-deoxy-D-glucose 3,5-epimerase, EC 5.1.3.13
   dTDP-4-oxo-6-deoxy-D-glucose ⇌ dTDP-4-oxo-L-rhamnose  (cytosol)

7. dTDP-6-deoxy-L-mannose:NADP+ 4-oxidoreductase, EC 1.1.1.133
   NADPH + H+ + dTDP-4-oxo-L-rhamnose → NADP + dTDP-rhamnose  (cytosol)

Subsystem: Streptomycin biosynthesis